N(7)-methylguanine-tRNA biosynthesis in Rhodothermus marinus DSM 4252

Class: tRNA modification. Proteins placed by automatic annotation (unreviewed entries).

Member: tRNA (guanine(46)-N(7))-methyltransferase (EC 2.1.1.33). Genes: trmB (Rmar_2517, D0MFD7)
  guanosine(46) in tRNA + S-adenosyl-L-methionine = N(7)-methylguanosine(46) in tRNA + S-adenosyl-L-homocysteine [RHEA:42708]
